Pathway: Riboflavin metabolism - Nocardia vulneris
KEGG pathway nvu00740
Organism: Nocardia vulneris (Prokaryotes > Bacteria > Actinomycetota > Nocardia)
Genes are placed on KEGG's reference pathway by orthology. The organism may not use every step.
Only part of this genome's gene assignments is listed here.
Class: Metabolism > Metabolism of cofactors and vitamins

## Reactions
- FMN => Riboflavin. FMN + H2O <=> Riboflavin + Orthophosphate (R00548, EC 3.1.3.2). Catalysed by tartrate-resistant acid phosphatase type 5: V7968_41875.
- Reduced FMN => Dimethylbenzimidazole. Reduced FMN + Oxygen <=> Dimethylbenzimidazole + D-Erythrose 4-phosphate + H2O (R09083, EC 1.13.11.79). Catalysed by 5,6-dimethylbenzimidazole synthase: bluB (V7968_42765).
